Arginine biosynthesis in Leifsonia xyli sub cynodontis DSM 46306

Genome GCF_000470775.1 (Actinomycetota); 12 of 12 orthologous groups present.

- ArgA, N-acetylglutamate synthase (COG1246; EC 2.3.1.1): O159_RS01430 (WP_043993428.1, 165 aa)
  L-glutamate + acetyl-CoA = N-acetyl-L-glutamate + CoA + H(+)
- ArgJ, Glutamate N-acetyltransferase (ornithine transacetylase) (COG1364; EC 2.3.1.1;EC 2.3.1.35): O159_RS09745 (WP_021755636.1, 384 aa)
  L-glutamate + acetyl-CoA = N-acetyl-L-glutamate + CoA + H(+); N(2)-acetyl-L-ornithine + L-glutamate = N-acetyl-L-glutamate + L-ornithine
- ArgB, N-acetylglutamate kinase (COG0548; EC 2.7.2.8): O159_RS09740 (WP_021755635.1, 303 aa)
  N-acetyl-L-glutamate + ATP = N-acetyl-L-glutamyl 5-phosphate + ADP
- ArgC, N-acetyl-gamma-glutamylphosphate reductase (COG0002; EC 1.2.1.38): O159_RS09750 (WP_021755637.1, 347 aa)
  N-acetyl-L-glutamate 5-semialdehyde + phosphate + NADP(+) = N-acetyl-L-glutamyl 5-phosphate + NADPH + H(+)
- ArgD, Acetylornithine aminotransferase (COG0160; EC 2.6.1.11): O159_RS06615 (WP_081689837.1, 448 aa), O159_RS06635 (WP_021754980.1, 451 aa)
  N(2)-acetyl-L-ornithine + 2-oxoglutarate = N-acetyl-L-glutamate 5-semialdehyde + L-glutamate
- ArgD, Acetylornithine aminotransferase (COG4992; EC 2.6.1.11;EC 2.6.1.17): O159_RS09735 (WP_021755634.1, 403 aa)
  N(2)-acetyl-L-ornithine + 2-oxoglutarate = N-acetyl-L-glutamate 5-semialdehyde + L-glutamate; N-succinyl-(2S,6S)-2,6-diaminopimelate + 2-oxoglutarate = (S)-2-succinylamino-6-oxoheptanedioate + L-glutamate
- ArgE, Acetylornithine deacetylase (COG0624; EC 3.5.1.16): O159_RS03820 (WP_043993486.1, 360 aa), O159_RS06725 (WP_021754996.1, 441 aa), O159_RS07325 (WP_021755125.1, 473 aa)
  N(2)-acetyl-L-ornithine + H2O = L-ornithine + acetate
- CarA, Carbamoylphosphate synthase small subunit (COG0505; EC 6.3.5.5): O159_RS05355 (WP_021754730.1, 383 aa)
  hydrogencarbonate + L-glutamine + 2 ATP + H2O = carbamoyl phosphate + L-glutamate + 2 ADP + phosphate + 2 H(+)
- CarB, Carbamoylphosphate synthase large subunit (COG0458; EC 6.3.5.5): O159_RS05360 (WP_021754731.1, 1093 aa)
  hydrogencarbonate + L-glutamine + 2 ATP + H2O = carbamoyl phosphate + L-glutamate + 2 ADP + phosphate + 2 H(+)
- ArgF, Ornithine carbamoyltransferase (COG0078; EC 2.1.3.3): O159_RS04265 (WP_021754530.1, 335 aa), O159_RS09730 (WP_021755633.1, 312 aa)
  carbamoyl phosphate + L-ornithine = L-citrulline + phosphate + H(+)
- ArgG, Argininosuccinate synthase (COG0137; EC 6.3.4.5): O159_RS00815 (WP_021753886.1, 478 aa)
  L-citrulline + L-aspartate + ATP = 2-(N(omega)-L-arginino)succinate + AMP + diphosphate + H(+)
- ArgH, Argininosuccinate lyase (COG0165; EC 4.3.2.1): O159_RS09725 (WP_021755632.1, 482 aa)
  2-(N(omega)-L-arginino)succinate = fumarate + L-arginine
